# Folate biosynthesis - Alkalimarinus sediminis
KEGG pathway asem00790
Organism: Alkalimarinus sediminis (Prokaryotes > Bacteria > other Gammaproteobacteria > Alkalimarinus)
Projected from a reference pathway through KEGG orthologs, so not all of it need apply to this organism.
Class: Metabolism > Metabolism of cofactors and vitamins

Tetrahydrofolate biosynthesis, GTP => THF (module M00126, complete in this genome)
1. GTP => Formamidopyrimidine nucleoside triphosphate. GTP + H2O <=> Formamidopyrimidine nucleoside triphosphate (R00428, EC 3.5.4.16). Catalysed by GTP cyclohydrolase IA: folE (NNL22_01160), folE (NNL22_17275).
2. Formamidopyrimidine nucleoside triphosphate => 2,5-Diaminopyrimidine nucleoside triphosphate. Formamidopyrimidine nucleoside triphosphate + H2O <=> 2,5-Diaminopyrimidine nucleoside triphosphate + Formate (R05046, EC 3.5.4.16). Catalysed by GTP cyclohydrolase IA: folE.
3. 2,5-Diaminopyrimidine nucleoside triphosphate <=> 2,5-Diamino-6-(5'-triphosphoryl-3',4'-trihydroxy-2'-oxopentyl)-amino-4-oxopyrimidine (R05048, EC 3.5.4.16). Catalysed by GTP cyclohydrolase IA: folE.
4. 2,5-Diamino-6-(5'-triphosphoryl-3',4'-trihydroxy-2'-oxopentyl)-amino-4-oxopyrimidine => 7,8-Dihydroneopterin 3'-triphosphate. 7,8-Dihydroneopterin 3'-triphosphate + H2O <=> 2,5-Diamino-6-(5'-triphosphoryl-3',4'-trihydroxy-2'-oxopentyl)-amino-4-oxopyrimidine (R04639, EC 3.5.4.16). Catalysed by GTP cyclohydrolase IA: folE.
5. 7,8-Dihydroneopterin 3'-triphosphate => Dihydroneopterin phosphate. Reaction R04638. No gene is listed for this step.
6. Dihydroneopterin phosphate => 7,8-Dihydroneopterin. Reaction R04621. No gene is listed for this step.
  Alternative to steps 5-6: 7,8-Dihydroneopterin 3'-triphosphate => 7,8-Dihydroneopterin. 7,8-Dihydroneopterin 3'-triphosphate + 3 H2O <=> 7,8-Dihydroneopterin + 3 Orthophosphate (R04620, EC 3.1.3.1). Catalysed by alkaline phosphatase: NNL22_16585.
7. 7,8-Dihydroneopterin => 6-(Hydroxymethyl)-7,8-dihydropterin. 7,8-Dihydroneopterin <=> Glycolaldehyde + 6-(Hydroxymethyl)-7,8-dihydropterin (R03504, EC 4.1.2.25). Catalysed by 7,8-dihydroneopterin aldolase/epimerase/oxygenase: folB (NNL22_01715).
8. 6-(Hydroxymethyl)-7,8-dihydropterin => 6-Hydroxymethyl-7,8-dihydropterin diphosphate. ATP + 6-(Hydroxymethyl)-7,8-dihydropterin <=> AMP + 6-Hydroxymethyl-7,8-dihydropterin diphosphate (R03503, EC 2.7.6.3). Catalysed by 2-amino-4-hydroxy-6-hydroxymethyldihydropteridine diphosphokinase: folK (NNL22_01720), folK (NNL22_01740).
9. From the product of step 7: 6-(Hydroxymethyl)-7,8-dihydropterin => Dihydropteroate. 6-(Hydroxymethyl)-7,8-dihydropterin + 4-Aminobenzoate <=> Dihydropteroate + H2O (R03066, EC 2.5.1.15). Catalysed by dihydropteroate synthase: folP (NNL22_14450).
10. From the product of step 8: 6-Hydroxymethyl-7,8-dihydropterin diphosphate => Dihydropteroate. 6-Hydroxymethyl-7,8-dihydropterin diphosphate + 4-Aminobenzoate <=> Diphosphate + Dihydropteroate (R03067, EC 2.5.1.15). Catalysed by dihydropteroate synthase: folP.
11. Dihydropteroate => Dihydrofolate. ATP + Dihydropteroate + L-Glutamate <=> ADP + Orthophosphate + Dihydrofolate (R02237, EC 6.3.2.12, 6.3.2.17). Catalysed by dihydrofolate synthase / folylpolyglutamate synthase: folC (NNL22_05615).
12. Dihydrofolate <=> Tetrahydrofolate. Tetrahydrofolate + NAD+ <=> Dihydrofolate + NADH + H+ (R00936, EC 1.5.1.3). Catalysed by dihydrofolate reductase: NNL22_12340; dihydromonapterin reductase / dihydrofolate reductase: folM (NNL22_01165). Alternatively: Tetrahydrofolate + NADP+ <=> Dihydrofolate + NADPH + H+ (R00939, EC 1.5.1.3). Catalysed by dihydrofolate reductase: NNL22_12340; dihydromonapterin reductase / dihydrofolate reductase: folM.

Molybdenum cofactor biosynthesis, GTP => molybdenum cofactor (module M00880, complete in this genome)
1. GTP => (8S)-3',8-Cyclo-7,8-dihydroguanosine 5'-triphosphate. GTP + S-Adenosyl-L-methionine + Reduced acceptor <=> (8S)-3',8-Cyclo-7,8-dihydroguanosine 5'-triphosphate + 5'-Deoxyadenosine + L-Methionine + Acceptor (R09394, EC 4.1.99.22). Catalysed by GTP 3',8-cyclase: moaA (NNL22_12405).
2. (8S)-3',8-Cyclo-7,8-dihydroguanosine 5'-triphosphate => Precursor Z. (8S)-3',8-Cyclo-7,8-dihydroguanosine 5'-triphosphate + H2O <=> Precursor Z + Diphosphate (R11372, EC 4.6.1.17). Catalysed by cyclic pyranopterin monophosphate synthase: moaC (NNL22_12410).
3. Precursor Z => Molybdopterin. Precursor Z + 2 Thiocarboxy-[sulfur-carrier protein] <=> Molybdopterin + 2 Sulfur-carrier protein (R09395, EC 2.8.1.12). Catalysed by molybdopterin synthase catalytic subunit: moaE (NNL22_17140).
4. Molybdopterin => Adenylated molybdopterin. ATP + Molybdopterin <=> Diphosphate + Adenylated molybdopterin (R09726, EC 2.7.7.75). Catalysed by molybdopterin adenylyltransferase: moaB (NNL22_17125).
5. Adenylated molybdopterin => Molybdoenzyme molybdenum cofactor. Adenylated molybdopterin + Molybdate <=> Molybdoenzyme molybdenum cofactor + AMP + H2O (R09735, EC 2.10.1.1). Catalysed by molybdopterin molybdotransferase: NNL22_17130.

PreQ1 biosynthesis, GTP => 7-Aminomethyl-7-deazaguanine (module M00988, partly present)
1. GTP => Formamidopyrimidine nucleoside triphosphate. Reaction R00428 (folE), as in step 1 of module M00126.
2. Formamidopyrimidine nucleoside triphosphate => 2,5-Diaminopyrimidine nucleoside triphosphate. Reaction R05046 (folE), as in step 2 of module M00126.
3. 2,5-Diaminopyrimidine nucleoside triphosphate => 2,5-Diamino-6-(5'-triphosphoryl-3',4'-trihydroxy-2'-oxopentyl)-amino-4-oxopyrimidine. Reaction R05048 (folE), as in step 3 of module M00126.
4. 2,5-Diamino-6-(5'-triphosphoryl-3',4'-trihydroxy-2'-oxopentyl)-amino-4-oxopyrimidine => 7,8-Dihydroneopterin 3'-triphosphate. Reaction R04639 (folE), as in step 4 of module M00126.
5. 7,8-Dihydroneopterin 3'-triphosphate => 6-Carboxy-5,6,7,8-tetrahydropterin. Reaction R09959. No gene is listed for this step.
6. 6-Carboxy-5,6,7,8-tetrahydropterin => 7-Carboxy-7-carbaguanine. 6-Carboxy-5,6,7,8-tetrahydropterin <=> 7-Carboxy-7-carbaguanine + Ammonia (R10002, EC 4.3.99.3). Catalysed by 7-carboxy-7-deazaguanine synthase: queE (NNL22_00400).
7. 7-Carboxy-7-carbaguanine => 7-Cyano-7-carbaguanine. 2 ATP + Ammonia + 7-Carboxy-7-carbaguanine <=> 2 AMP + 2 Diphosphate + 7-Cyano-7-carbaguanine (R09978, EC 6.3.4.20). Catalysed by 7-cyano-7-deazaguanine synthase: queC (NNL22_00395).
8. 7-Cyano-7-carbaguanine => 7-Aminomethyl-7-carbaguanine. 7-Aminomethyl-7-carbaguanine + 2 NADP+ <=> 7-Cyano-7-carbaguanine + 2 NADPH + 2 H+ (R07605, EC 1.7.1.13). Catalysed by 7-cyano-7-deazaguanine reductase: queF (NNL22_04610).

Further reactions
  GTP => 2,5-Diamino-6-(5-phospho-D-ribosylamino)pyrimidin-4(3H)-one. GTP + 4 H2O <=> Formate + 2,5-Diamino-6-(5-phospho-D-ribosylamino)pyrimidin-4(3H)-one + 2 Orthophosphate (R00425, EC 3.5.4.25). Catalysed by GTP cyclohydrolase II: ribA (NNL22_12400); 3,4-dihydroxy 2-butanone 4-phosphate synthase / GTP cyclohydrolase II: ribBA (NNL22_12865).
  7,8-Dihydroneopterin 3'-triphosphate <=> 7,8-Dihydromonapterin 3'-triphosphate (R11082, EC 5.1.99.7). Catalysed by D-erythro-7,8-dihydroneopterin triphosphate epimerase: folX (NNL22_01170), folX (NNL22_17280).
  7,8-Dihydroneopterin => 7,8-Dihydroxanthopterin. 7,8-Dihydroneopterin + Oxygen <=> 7,8-Dihydroxanthopterin + Formate + Glycolaldehyde (R11037, EC 1.13.11.81). Catalysed by 7,8-dihydroneopterin aldolase/epimerase/oxygenase: folB.
  7,8-Dihydroneopterin <=> 7,8-Dihydromonapterin (R11073, EC 5.1.99.8). Catalysed by 7,8-dihydroneopterin aldolase/epimerase/oxygenase: folB.
  7,8-Dihydromonapterin => 5,6,7,8-Tetrahydromonapterin. 5,6,7,8-Tetrahydromonapterin + NADP+ <=> 7,8-Dihydromonapterin + NADPH + H+ (R11019, EC 1.5.1.50). Catalysed by dihydromonapterin reductase / dihydrofolate reductase: folM.
  Dihydrofolate <=> Folate. Dihydrofolate + NAD+ <=> Folate + NADH + H+ (R02235, EC 1.5.1.3). Catalysed by dihydrofolate reductase: NNL22_12340.
  Folate => Tetrahydrofolate. Tetrahydrofolate + 2 NAD+ <=> Folate + 2 NADH + 2 H+ (R00937, EC 1.5.1.3). Catalysed by dihydrofolate reductase: NNL22_12340.
  Tetrahydrofolate <=> THF-L-glutamate. ATP + Tetrahydrofolate + L-Glutamate <=> ADP + Orthophosphate + THF-L-glutamate (R00942, EC 6.3.2.17). Catalysed by dihydrofolate synthase / folylpolyglutamate synthase: folC.
  Folate => Tetrahydrofolate. Tetrahydrofolate + 2 NADP+ <=> Folate + 2 NADPH + 2 H+ (R00940, EC 1.5.1.3). Catalysed by dihydrofolate reductase: NNL22_12340.
  Dihydrofolate <=> Folate. Dihydrofolate + NADP+ <=> Folate + NADPH + H+ (R02236, EC 1.5.1.3). Catalysed by dihydrofolate reductase: NNL22_12340.
  4a-Hydroxytetrahydrobiopterin => Dihydrobiopterin. 4a-Hydroxytetrahydrobiopterin <=> Dihydrobiopterin + H2O (R04734, EC 4.2.1.96). Catalysed by 4a-hydroxytetrahydrobiopterin dehydratase: NNL22_08870.
  7,8-Dihydrobiopterin => Tetrahydrobiopterin. Tetrahydrobiopterin + NADP+ <=> 7,8-Dihydrobiopterin + NADPH + H+ (R11765, EC 1.5.1.3, 1.5.1.33). Catalysed by dihydrofolate reductase: NNL22_12340; pteridine reductase: NNL22_02450.
  Chorismate => 4-Amino-4-deoxychorismate. Chorismate + L-Glutamine <=> 4-Amino-4-deoxychorismate + L-Glutamate (R01716, EC 2.6.1.85). Catalysed by para-aminobenzoate synthetase component I: pabB (NNL22_05450).
  Biopterin => Tetrahydrobiopterin. Tetrahydrobiopterin + 2 NADP+ <=> Biopterin + 2 NADPH + 2 H+ (R01812, EC 1.5.1.33). Catalysed by pteridine reductase: NNL22_02450.
  Biopterin => 7,8-Dihydrobiopterin. 7,8-Dihydrobiopterin + NADP+ <=> Biopterin + NADPH + H+ (R12644, EC 1.5.1.33). Catalysed by pteridine reductase: NNL22_02450.
  THF-polyglutamate <=> THF-polyglutamate. ATP + THF-polyglutamate(n) + L-Glutamate <=> ADP + Orthophosphate + THF-polyglutamate(n+1) (R04241, EC 6.3.2.17). Catalysed by dihydrofolate synthase / folylpolyglutamate synthase: folC.

Modules complete in this genome
  Tetrahydrofolate biosynthesis, GTP => THF (M00126)
  Molybdenum cofactor biosynthesis, GTP => molybdenum cofactor (M00880)
